EMBL GEMs Methylibium petroleiphilum PM1: Folate Metabolism
Organism: Methylibium petroleiphilum PM1
14 reactions and 17 genes.
The model file names no subsystems; reactions are grouped by the subsystem or pathway that their identifiers have in BiGG, VMH, KEGG or MetaCyc, so a group may be only a fragment of its pathway.

- Glycolaldehyde + H2O + Nicotinamide adenine dinucleotide -> Glycolate + 2 H+ + Nicotinamide adenine dinucleotide - reduced in the cytosol. Glycolaldehyde dehydrogenase (EC 1.2.1.21), encoded by WP_011827962.1.
- ATP + 2 Amino 4 hydroxy 6 hydroxymethyl 7 8 dihydropteridine -> AMP + H+ + 2 Amino 4 hydroxy 6 hydroxymethyl 7 8 dihydropteridine diphosphate in the cytosol. 2-amino-4-hydroxy-6-hydroxymethyldihydropteridine diphosphokinase, encoded by WP_011830595.1.
- 4-Aminobenzoate + 2 Amino 4 hydroxy 6 hydroxymethyl 7 8 dihydropteridine diphosphate -> Dihydropteroate + Diphosphate in the cytosol. Dihydropteroate synthase (EC 2.5.1.15), encoded by WP_011828868.1.
- 7,8-Dihydrofolate + Nicotinamide adenine dinucleotide phosphate <-> Nicotinamide adenine dinucleotide phosphate - reduced + Folate in the cytosol. Dihydrofolate reductase, encoded by WP_011831584.1.
- Nicotinamide adenine dinucleotide phosphate - reduced + Folate -> 7,8-Dihydrofolate + Nicotinamide adenine dinucleotide phosphate in the cytosol. Folate reductase (EC 1.5.1.3), encoded by WP_011829647.1.
- 5-Formyltetrahydrofolate + H+ -> H2O + 5,10-Methenyltetrahydrofolate in the cytosol. Aminomethyltransferase (EC 2.1.2.10), encoded by WP_011830867.1.
- H2O + 5,10-Methenyltetrahydrofolate <-> 10-Formyltetrahydrofolate + H+ in the cytosol. Methenyltetrahydrofolate cyclohydrolase (EC 3.5.4.9), encoded by WP_011829724.1 or WP_011830834.1 or WP_011830840.1.
- 10-Formyltetrahydrofolate + H2O -> Formate + H+ + 5,6,7,8-Tetrahydrofolate in the cytosol. Formyltetrahydrofolate deformylase (EC 3.5.1.10), encoded by WP_011831119.1.
- ATP + Formate + 5,6,7,8-Tetrahydrofolate -> 10-Formyltetrahydrofolate + ADP + Phosphate in the cytosol. Formate-tetrahydrofolate ligase (EC 6.3.4.3), encoded by WP_011830840.1.
- Glycine + Nicotinamide adenine dinucleotide + 5,6,7,8-Tetrahydrofolate -> CO2 + 5,10-Methylenetetrahydrofolate + Nicotinamide adenine dinucleotide - reduced + Ammonium in the cytosol. Glycine Cleavage System (EC 2.1.2.10), encoded by WP_011829030.1 and WP_011829031.1 and WP_011829032.1 and WP_011829605.1.
- 5,10-Methylenetetrahydrofolate + Nicotinamide adenine dinucleotide phosphate <-> 5,10-Methenyltetrahydrofolate + Nicotinamide adenine dinucleotide phosphate - reduced in the cytosol. Methylenetetrahydrofolate dehydrogenase (NADP) (EC 1.5.1.5), encoded by WP_011829724.1.
- H2O + 5,10-Methenyltetrahydrofolate -> 5-Formyltetrahydrofolate + H+ in the cytosol. Tetrahydrofolate aminomethyltransferase (EC 2.1.2.10), encoded by WP_011830838.1.
- 5,10-Methylenetetrahydrofolate + Nicotinamide adenine dinucleotide -> 5,10-Methenyltetrahydrofolate + Nicotinamide adenine dinucleotide - reduced in the cytosol. Methylenetetrahydrofolate dehydrogenase  NAD (EC 1.5.1.15), encoded by WP_011831379.1.
- 2 H+ + 5,10-Methylenetetrahydrofolate + Nicotinamide adenine dinucleotide phosphate - reduced -> 5-Methyltetrahydrofolate + Nicotinamide adenine dinucleotide phosphate in the cytosol. 5 10 methylenetetrahydrofolatereductase  NADPH (EC 1.5.1.20), encoded by WP_011830864.1.

Genes: WP_011831584.1, WP_011828868.1, WP_011829647.1, WP_011830867.1, WP_011831119.1, WP_011830840.1, WP_011827962.1, WP_011829030.1, WP_011829031.1, WP_011829032.1, WP_011829605.1, WP_011830595.1, WP_011829724.1, WP_011830834.1, WP_011831379.1, WP_011830864.1, WP_011830838.1